Protein lipoylation via endogenous pathway in Acinetobacter haemolyticus CIP 64.3 = MTCC 9819

Class: Protein modification. Proteins placed by automatic annotation (unreviewed entries).

Sub-pathway: protein N(6)-(lipoyl)lysine from octanoyl-[acyl-carrier-protein]
Step 1 of 2: lipoyl(octanoyl) transferase (EC 2.3.1.181). Genes: lipB (F927_02391, N9GJ48)
  octanoyl-[ACP] + L-lysyl-[protein] = N(6)-octanoyl-L-lysyl-[protein] + holo-[ACP] + H(+) [RHEA:17665]
Step 2 of 2: lipoyl synthase (EC 2.8.1.8). Genes: lipA (F927_01506, N9GNN7)
  [[Fe-S] cluster scaffold protein carrying a second [4Fe-4S](2+) cluster] + N(6)-octanoyl-L-lysyl-[protein] + 2 oxidized [2Fe-2S]-[ferredoxin] + 2 S-adenosyl-L-methionine + 4 H(+) = [[Fe-S] cluster scaffold protein] + N(6)-[(R)-dihydrolipoyl]-L-lysyl-[protein] + 4 Fe(3+) + 2 hydrogen sulfide + 2 5'-deoxyadenosine + 2 L-methionine + 2 reduced [2Fe-2S]-[ferredoxin] [RHEA:16585]
